AGORA2 Rhizobium leguminosarum Vaf 108: Glycerophospholipid metabolism (part 2 of 2)
Organism: Rhizobium leguminosarum Vaf 108
184 reactions and 41 genes.

96. anteisoheptadecanoyl-CDPdiacylglycerol-serine O-phosphatidyltransferase (PSSAAI17), EC 2.7.8.8
   CDP-1,2-dianteisoheptadecanoylglycerol (14-methyl-hexadecanoyl, anteiso-C17) + L-serine => CMP + H+ + Phosphatidylserine (14-methyl-hexadecanoyl, anteiso-C17)  (cytosol)
   Genes: BMW22_RS12900
   MetaNetX MNXR28684

97. anteisoheptadecanoyl-phosphatidylserine decarboxylase (PSDAI17), EC 4.1.1.65
   H+ + Phosphatidylserine (14-methyl-hexadecanoyl, anteiso-C17) => CO2 + Phosphatidylethanolamine (14-methyl-hexadecanoyl, anteiso-C17)  (cytosol)
   Genes: BMW22_RS12895
   MetaNetX MNXR28690

98. isotetradecanoyl-glycerol-3-phosphate O-acyltransferase (G3PATI14), EC 2.3.1.15
   Glycerol 3-phosphate + H+ + fa1coa,Iso-C14:0 CoA Isotetradecanoyl-CoA => 1-isotetradecanoyl-sn-glycerol 3-phosphate (12-methyl-tridecanoyl, iso-C14) + CoA  (cytosol)
   Genes: BMW22_RS11655 and BMW22_RS12325
   MetaNetX MNXR28664

99. isotetradecanoyl-1-acylglycerol-3-phosphate O-acyltransferase (ACOAAGPATI14), EC 2.3.1.51
   1-isotetradecanoyl-sn-glycerol 3-phosphate (12-methyl-tridecanoyl, iso-C14) + fa1coa,Iso-C14:0 CoA Isotetradecanoyl-CoA => CoA + H+ + 1,2-diisotetradecanoyl-sn-glycerol 3-phosphate (12-methyl-tridecanoyl, iso-C14)  (cytosol)
   Genes: BMW22_RS19915 or BMW22_RS37795 or BMW22_RS23930
   MetaNetX MNXR28673

100. isotetradecanoyl-phosphatidate cytidylyltransferase (DASYNI14), EC 2.7.7.41
   CTP + H+ + 1,2-diisotetradecanoyl-sn-glycerol 3-phosphate (12-methyl-tridecanoyl, iso-C14) => CDP-1,2-diisotetradecanoylglycerol (12-methyl-tridecanoyl, iso-C14) + Diphosphate  (cytosol)
   Genes: BMW22_RS37790 or BMW22_RS10010
   MetaNetX MNXR80503

101. isotetradecanoyl-CDPdiacylglycerolsn-glycerol-3-phosphate 3-phosphatidyltransferase (PGSAI14), EC 2.7.8.5
   CDP-1,2-diisotetradecanoylglycerol (12-methyl-tridecanoyl, iso-C14) + Glycerol 3-phosphate => CMP + H+ + Phosphatidylglycerophosphate (12-methyltridecanoyl, iso-C14)  (cytosol)
   Genes: BMW22_RS12605 or BMW22_RS02395
   MetaNetX MNXR28718

102. isotetradecanoyl-Phosphatidylglycerophosphate phosphohydrolase (PGPPI14), EC 3.1.3.27
   H2O + Phosphatidylglycerophosphate (12-methyltridecanoyl, iso-C14) => Phosphatidylglycerol (12-methyltridecanoyl, iso-C14) + phosphate  (cytosol)
   Genes: BMW22_RS22230
   MetaNetX MNXR28724

103. isotetradecanoyl-CDPdiacylglycerol-serine O-phosphatidyltransferase (PSSAI14), EC 2.7.8.8
   CDP-1,2-diisotetradecanoylglycerol (12-methyl-tridecanoyl, iso-C14) + L-serine => CMP + H+ + Phosphatidylserine (12-methyl-tridecanoyl, iso-C14)  (cytosol)
   Genes: BMW22_RS12900
   MetaNetX MNXR28685

104. isotetradecanoyl-phosphatidylserine decarboxylase (PSDI14), EC 4.1.1.65
   H+ + Phosphatidylserine (12-methyl-tridecanoyl, iso-C14) => CO2 + Phosphatidylethanolamine (12-methyl-tridecanoyl, iso-C14)  (cytosol)
   Genes: BMW22_RS12895
   MetaNetX MNXR28691

105. isopentadecanoyl-glycerol-3-phosphate O-acyltransferase (G3PATI15), EC 2.3.1.15
   Glycerol 3-phosphate + H+ + fa3coa,Iso-C15:0 CoA Isopentadecanoyl-CoA => 1-isopentadecanoyl-sn-glycerol 3-phosphate (13-methyl-tetradecanoyl, iso-C15) + CoA  (cytosol)
   Genes: BMW22_RS11655 and BMW22_RS12325
   MetaNetX MNXR28665

106. isopentadecanoyl-1-acylglycerol-3-phosphate O-acyltransferase (ACOAAGPATI15), EC 2.3.1.51
   1-isopentadecanoyl-sn-glycerol 3-phosphate (13-methyl-tetradecanoyl, iso-C15) + fa3coa,Iso-C15:0 CoA Isopentadecanoyl-CoA => CoA + H+ + 1,2-diisopentadecanoyl-sn-glycerol 3-phosphate (13-methyl-tetradecanoyl, iso-C15)  (cytosol)
   Genes: BMW22_RS19915 or BMW22_RS37795 or BMW22_RS23930
   MetaNetX MNXR28674

107. isopentadecanoyl-phosphatidate cytidylyltransferase (DASYNI15), EC 2.7.7.41
   CTP + H+ + 1,2-diisopentadecanoyl-sn-glycerol 3-phosphate (13-methyl-tetradecanoyl, iso-C15) => CDP-1,2-diisopentadecanoylglycerol (13-methyl-tetradecanoyl, iso-C15) + Diphosphate  (cytosol)
   Genes: BMW22_RS10010 or BMW22_RS37790
   MetaNetX MNXR80504

108. isopentadecanoyl-CDPdiacylglycerolsn-glycerol-3-phosphate 3-phosphatidyltransferase (PGSAI15), EC 2.7.8.5
   CDP-1,2-diisopentadecanoylglycerol (13-methyl-tetradecanoyl, iso-C15) + Glycerol 3-phosphate => CMP + H+ + Phosphatidylglycerophosphate (13-methyltetradecanoyl, iso-C15)  (cytosol)
   Genes: BMW22_RS12605 or BMW22_RS02395
   MetaNetX MNXR28719

109. isopentadecanoyl-Phosphatidylglycerophosphate phosphohydrolase (PGPPI15), EC 3.1.3.27
   H2O + Phosphatidylglycerophosphate (13-methyltetradecanoyl, iso-C15) => Phosphatidylglycerol (13-methyltetradecanoyl, iso-C15) + phosphate  (cytosol)
   Genes: BMW22_RS22230
   MetaNetX MNXR28725

110. isopentadecanoyl-CDPdiacylglycerol-serine O-phosphatidyltransferase (PSSAI15), EC 2.7.8.8
   CDP-1,2-diisopentadecanoylglycerol (13-methyl-tetradecanoyl, iso-C15) + L-serine => CMP + H+ + Phosphatidylserine (13-methyl-tetradecanoyl, iso-C15)  (cytosol)
   Genes: BMW22_RS12900
   MetaNetX MNXR28686

111. isopentadecanoyl-phosphatidylserine decarboxylase (PSDI15), EC 4.1.1.65
   H+ + Phosphatidylserine (13-methyl-tetradecanoyl, iso-C15) => CO2 + Phosphatidylethanolamine (13-methyl-tetradecanoyl, iso-C15)  (cytosol)
   Genes: BMW22_RS12895
   MetaNetX MNXR28692

112. isohexadecanoyl-glycerol-3-phosphate O-acyltransferase (G3PATI16), EC 2.3.1.15
   Glycerol 3-phosphate + H+ + fa6coa,Iso-C16:0 CoA Isohexadecanoyl-CoA => 1-isohexadecanoyl-sn-glycerol 3-phosphate (14-methyl-pentadecanoyl, iso-C16) + CoA  (cytosol)
   Genes: BMW22_RS12325 and BMW22_RS11655
   MetaNetX MNXR28667

113. isohexadecanoyl-1-acylglycerol-3-phosphate O-acyltransferase (ACOAAGPATI16), EC 2.3.1.51
   1-isohexadecanoyl-sn-glycerol 3-phosphate (14-methyl-pentadecanoyl, iso-C16) + fa6coa,Iso-C16:0 CoA Isohexadecanoyl-CoA => CoA + H+ + 1,2-diisohexadecanoyl-sn-glycerol 3-phosphate (14-methyl-pentadecanoyl, iso-C16)  (cytosol)
   Genes: BMW22_RS19915 or BMW22_RS23930 or BMW22_RS37795
   MetaNetX MNXR28676

114. isohexadecanoyl-phosphatidate cytidylyltransferase (DASYNI16), EC 2.7.7.41
   CTP + H+ + 1,2-diisohexadecanoyl-sn-glycerol 3-phosphate (14-methyl-pentadecanoyl, iso-C16) => CDP-1,2-diisohexadecanoylglycerol (14-methyl-pentadecanoyl, iso-C16) + Diphosphate  (cytosol)
   Genes: BMW22_RS10010 or BMW22_RS37790
   MetaNetX MNXR80506

115. isohexadecanoyl-CDPdiacylglycerolsn-glycerol-3-phosphate 3-phosphatidyltransferase (PGSAI16), EC 2.7.8.5
   CDP-1,2-diisohexadecanoylglycerol (14-methyl-pentadecanoyl, iso-C16) + Glycerol 3-phosphate => CMP + H+ + Phosphatidylglycerophosphate (14-methylpentadecanoyl, iso-C16)  (cytosol)
   Genes: BMW22_RS02395 or BMW22_RS12605
   MetaNetX MNXR28721

116. isohexadecanoyl-Phosphatidylglycerophosphate phosphohydrolase (PGPPI16), EC 3.1.3.27
   H2O + Phosphatidylglycerophosphate (14-methylpentadecanoyl, iso-C16) => Phosphatidylglycerol (14-methylpentadecanoyl, iso-C16) + phosphate  (cytosol)
   Genes: BMW22_RS22230
   MetaNetX MNXR28727

117. isohexadecanoyl-CDPdiacylglycerol-serine O-phosphatidyltransferase (PSSAI16), EC 2.7.8.8
   CDP-1,2-diisohexadecanoylglycerol (14-methyl-pentadecanoyl, iso-C16) + L-serine => CMP + H+ + Phosphatidylserine (14-methyl-pentadecanoyl, iso-C16)  (cytosol)
   Genes: BMW22_RS12900
   MetaNetX MNXR28688

118. isohexadecanoyl-phosphatidylserine decarboxylase (PSDI16), EC 4.1.1.65
   H+ + Phosphatidylserine (14-methyl-pentadecanoyl, iso-C16) => CO2 + Phosphatidylethanolamine (14-methyl-pentadecanoyl, iso-C16)  (cytosol)
   Genes: BMW22_RS12895
   MetaNetX MNXR28694

119. isoheptadecanoyl-glycerol-3-phosphate O-acyltransferase (G3PATI17), EC 2.3.1.15
   Glycerol 3-phosphate + fa11coa, Iso-C17:0 CoA Isoheptadecanoyl-CoA => 1-isoheptadecanoyl-sn-glycerol 3-phosphate (15-methyl-hexadecanoyl, iso-C17) + CoA  (cytosol)
   Genes: BMW22_RS12325 and BMW22_RS11655
   MetaNetX MNXR28662

120. isoheptadecanoyl-1-acylglycerol-3-phosphate O-acyltransferase (ACOAAGPATI17), EC 2.3.1.51
   1-isoheptadecanoyl-sn-glycerol 3-phosphate (15-methyl-hexadecanoyl, iso-C17) + fa11coa, Iso-C17:0 CoA Isoheptadecanoyl-CoA => CoA + 1,2-diisoheptadecanoyl-sn-glycerol 3-phosphate (15-methyl-hexadecanoyl, iso-C17)  (cytosol)
   Genes: BMW22_RS23930 or BMW22_RS37795 or BMW22_RS19915
   MetaNetX MNXR28672

121. isoheptadecanoyl-phosphatidate cytidylyltransferase (DASYNI17), EC 2.7.7.41
   CTP + H+ + 1,2-diisoheptadecanoyl-sn-glycerol 3-phosphate (15-methyl-hexadecanoyl, iso-C17) => CDP-1,2-diisoheptadecanoylglycerol (15-methyl-hexadecanoyl, iso-C17) + Diphosphate  (cytosol)
   Genes: BMW22_RS37790 or BMW22_RS10010
   MetaNetX MNXR80501

122. isoheptadecanoyl-CDPdiacylglycerolsn-glycerol-3-phosphate 3-phosphatidyltransferase (PGSAI17), EC 2.7.8.5
   CDP-1,2-diisoheptadecanoylglycerol (15-methyl-hexadecanoyl, iso-C17) + Glycerol 3-phosphate => CMP + H+ + Phosphatidylglycerophosphate (15-methyl-hexadecanoyl, iso-C17)  (cytosol)
   Genes: BMW22_RS02395 or BMW22_RS12605
   MetaNetX MNXR28716

123. isoheptadecanoyl-Phosphatidylglycerophosphate phosphohydrolase (PGPPI17), EC 3.1.3.27
   H2O + Phosphatidylglycerophosphate (15-methyl-hexadecanoyl, iso-C17) => Phosphatidylglycerol (15-methyl-hexadecanoyl, iso-C17) + phosphate  (cytosol)
   Genes: BMW22_RS22230
   MetaNetX MNXR28722

124. isoheptadecanoyl-CDPdiacylglycerol-serine O-phosphatidyltransferase (PSSAI17), EC 2.7.8.8
   CDP-1,2-diisoheptadecanoylglycerol (15-methyl-hexadecanoyl, iso-C17) + L-serine => CMP + H+ + Phosphatidylserine (15-methyl-hexadecanoyl, iso-C17)  (cytosol)
   Genes: BMW22_RS12900
   MetaNetX MNXR28683

125. isoheptadecanoyl-phosphatidylserine decarboxylase (PSDI17), EC 4.1.1.65
   H+ + Phosphatidylserine (15-methyl-hexadecanoyl, iso-C17) => CO2 + Phosphatidylethanolamine (15-methyl-hexadecanoyl, iso-C17)  (cytosol)
   Genes: BMW22_RS12895
   MetaNetX MNXR28689

126. glycerol-3-phosphate dehydrogenase (NADP) (G3PD2), EC 1.1.1.94
   Glycerol 3-phosphate + NADP+ => Dihydroxyacetone phosphate + H+ + NADPH  (cytosol)
   Genes: BMW22_RS23320 or BMW22_RS32830
   Rhea 11099; KEGG R00844; MetaNetX MNXR99877

127. glycerol-3-phosphate dehydrogenase (ubiquinone-8) (G3PD5), EC 1.1.99.5
   Glycerol 3-phosphate + Ubiquinone-8 => Dihydroxyacetone phosphate + Ubiquinol-8  (cytosol)
   Genes: BMW22_RS32865 or BMW22_RS38485
   MetaNetX MNXR69074

128. glycerol-3-phosphate dehydrogenase (menaquinone-8) (G3PD6), EC 1.1.99.5
   Glycerol 3-phosphate + Menaquinone 8 => Dihydroxyacetone phosphate + Menaquinol 8  (cytosol)
   Genes: BMW22_RS32865 or BMW22_RS38485
   MetaNetX MNXR26706

129. glycerol-3-phosphate dehydrogenase (demethylmenaquinone-8) (G3PD7), EC 1.1.99.5
   2-Demethylmenaquinone 8 + Glycerol 3-phosphate => 2-Demethylmenaquinol 8 + Dihydroxyacetone phosphate  (cytosol)
   Genes: BMW22_RS32865 or BMW22_RS38485
   MetaNetX MNXR69075

130. glycerol 3 phosphate dehydrogenase FAD irreversible (G3PD8i)
   FAD + Glycerol 3-phosphate => Dihydroxyacetone phosphate + FADH2  (cytosol)
   Genes: BMW22_RS32865 or BMW22_RS38485

131. Phosphatidylserine syntase (n-C14:0) (PSSA140), EC 2.7.8.8
   CDP-1,2-ditetradecanoylglycerol + L-serine => CMP + H+ + phosphatidylserine (ditetradecanoyl, n-C14:0)  (cytosol)
   Genes: BMW22_RS12900
   MetaNetX MNXR69813

132. Phosphatidylserine decarboxylase (n-C14:0) (PSD140), EC 4.1.1.65
   H+ + phosphatidylserine (ditetradecanoyl, n-C14:0) => CO2 + phosphatidylethanolamine (ditetradecanoyl, n-C14:0)  (cytosol)
   Genes: BMW22_RS12895
   MetaNetX MNXR69802

133. apolipoprotein N acyl transferase (APAT), EC 2.3.1.-
   Acetyl-CoA + H2O + 2,3,4,5-Tetrahydrodipicolinate <=> N Acetyl L 2 amino 6 oxopimelate + CoA  (cytosol)
   Genes: BMW22_RS30435
   MetaNetX MNXR7835

134. diacylglycerol kinase (n-C12:0) (DAGK120), EC 2.7.1.107
   1,2-Diacyl-sn-glycerol (didodecanoyl, n-C12:0) + ATP => ADP + H+ + 1,2-didodecanoyl-sn-glycerol 3-phosphate  (cytosol)
   Genes: BMW22_RS07150
   MetaNetX MNXR94179

135. diacylglycerol kinase (n-C14:0) (DAGK140), EC 2.7.1.107
   1,2-Diacyl-sn-glycerol (ditetradecanoyl, n-C14:0) + ATP => ADP + H+ + 1,2-ditetradecanoyl-sn-glycerol 3-phosphate  (cytosol)
   Genes: BMW22_RS07150
   MetaNetX MNXR94180

136. diacylglycerol kinase (n-C14:1) (DAGK141), EC 2.7.1.107
   1,2-Diacyl-sn-glycerol (ditetradec-7-enoyl, n-C14:1) + ATP => ADP + H+ + 1,2-ditetradec-7-enoyl-sn-glycerol 3-phosphate  (cytosol)
   Genes: BMW22_RS07150
   MetaNetX MNXR94181

137. diacylglycerol kinase (n-C16:0) (DAGK160), EC 2.7.1.107
   1,2-Diacyl-sn-glycerol (dihexadecanoyl, n-C16:0) + ATP => ADP + H+ + 1,2-dihexadecanoyl-sn-glycerol 3-phosphate  (cytosol)
   Genes: BMW22_RS07150
   MetaNetX MNXR82117

138. diacylglycerol kinase (n-C16:1) (DAGK161), EC 2.7.1.107
   1,2-Diacyl-sn-glycerol (dihexadec-9-enoyl, n-C16:1) + ATP => ADP + H+ + 1,2-dihexadec-9-enoyl-sn-glycerol 3-phosphate  (cytosol)
   Genes: BMW22_RS07150
   MetaNetX MNXR94182

139. diacylglycerol kinase (n-C18:0) (DAGK180), EC 2.7.1.107
   1,2-Diacyl-sn-glycerol (dioctadecanoyl, n-C18:0) + ATP => ADP + H+ + 1,2-dioctadecanoyl-sn-glycerol 3-phosphate  (cytosol)
   Genes: BMW22_RS07150
   MetaNetX MNXR94183

140. diacylglycerol kinase (n-C18:1) (DAGK181), EC 2.7.1.107
   1,2-Diacyl-sn-glycerol (dioctadec-11-enoyl, n-C18:1) + ATP => ADP + H+ + 1,2-dioctadec-11-enoyl-sn-glycerol 3-phosphate  (cytosol)
   Genes: BMW22_RS07150
   MetaNetX MNXR94184

141. Glycerophosphodiester Phosphodiesterase (Glycerophosphocholine) (GPDDA1), EC 3.1.4.2, 3.1.4.46
   sn-Glycero-3-phosphocholine + H2O => Choline + Glycerol 3-phosphate + H+  (cytosol)
   Genes: BMW22_RS05200 or BMW22_RS12535 or BMW22_RS38085 or BMW22_RS40980 or BMW22_RS10070 or BMW22_RS14210
   Rhea 16064; KEGG R01030; MetaNetX MNXR100410

142. anteisoheptadecanoyl-Diacylglycerol kinase (IAHDGK), EC 2.7.1.107
   1,2-Dianteisoheptadecanoyl-sn-glycerol + ATP => ADP + H+ + 1,2-dianteisoheptadecanoyl-sn-glycerol 3-phosphate (14-methyl-hexadecanoyl, anteiso-C17)  (cytosol)
   Genes: BMW22_RS07150
   MetaNetX MNXR28711

143. anteisopentadecanoyl-Diacylglycerol kinase (IAPDGK), EC 2.7.1.107
   1,2-Dianteisopentadecanoyl-sn-glycerol + ATP => ADP + H+ + 1,2-dianteisopentadecanoyl-sn-glycerol 3-phosphate (12-methyl-tetradecanoyl, anteiso-C15)  (cytosol)
   Genes: BMW22_RS07150
   MetaNetX MNXR28714

144. isoheptadecanoyl-Diacylglycerol kinase (IHDGK), EC 2.7.1.107
   1,2-Diisoheptadecanoyl-sn-glycerol + ATP => ADP + H+ + 1,2-diisoheptadecanoyl-sn-glycerol 3-phosphate (15-methyl-hexadecanoyl, iso-C17)  (cytosol)
   Genes: BMW22_RS07150
   MetaNetX MNXR28710

145. isohexadecanoyl-Diacylglycerol kinase (IHXDGK), EC 2.7.1.107
   1,2-Diisohexadecanoyl-sn-glycerol + ATP => ADP + H+ + 1,2-diisohexadecanoyl-sn-glycerol 3-phosphate (14-methyl-pentadecanoyl, iso-C16)  (cytosol)
   Genes: BMW22_RS07150
   MetaNetX MNXR28715

146. isopentadecanoyl-Diacylglycerol kinase (IPDGK), EC 2.7.1.107
   1,2-Diisopentadecanoyl-sn-glycerol + ATP => ADP + H+ + 1,2-diisopentadecanoyl-sn-glycerol 3-phosphate (13-methyl-tetradecanoyl, iso-C15)  (cytosol)
   Genes: BMW22_RS07150
   MetaNetX MNXR28713

147. isotetradecanoyl-Diacylglycerol kinase (ITDGK), EC 2.7.1.107
   1,2-Diisotetradecanoyl-sn-glycerol + ATP => ADP + H+ + 1,2-diisotetradecanoyl-sn-glycerol 3-phosphate (12-methyl-tridecanoyl, iso-C14)  (cytosol)
   Genes: BMW22_RS07150
   MetaNetX MNXR28712

148. Lysophospholipase L1 (2-acylglycerophosphoethanolamine, n-C12:0) (LPLIPAL1E120), EC 3.1.1.5
   1-Acyl-sn-glycero-3-phosphoethanolamine (n-C12:0) + H2O => laurate + sn-Glycero-3-phosphoethanolamine + H+  (cytosol)
   Genes: BMW22_RS03945 or BMW22_RS25190
   MetaNetX MNXR94194

149. Glycerophosphodiester phosphodiesterase (Glycerophosphoethanolamine) (GPDDA2), EC 3.1.4.46
   sn-Glycero-3-phosphoethanolamine + H2O => Ethanolamine + Glycerol 3-phosphate + H+  (cytosol)
   Genes: BMW22_RS12535 or BMW22_RS05200 or BMW22_RS10070 or BMW22_RS14210 or BMW22_RS40980 or BMW22_RS38085
   MetaNetX MNXR2803

150. Lysophospholipase L1 (2-acylglycerophosphoethanolamine, n-C14:0) (LPLIPAL1E140), EC 3.1.1.5
   1-Acyl-sn-glycero-3-phosphoethanolamine (n-C14:0) + H2O => sn-Glycero-3-phosphoethanolamine + H+ + tetradecanoate (n-C14:0)  (cytosol)
   Genes: BMW22_RS03945 or BMW22_RS25190
   MetaNetX MNXR3277

151. Lysophospholipase L1 (2-acylglycerophosphoethanolamine, n-C14:1) (LPLIPAL1E141), EC 3.1.1.5
   1-Acyl-sn-glycero-3-phosphoethanolamine (n-C14:1) + H2O => sn-Glycero-3-phosphoethanolamine + H+ + tetradecenoate (n-C14:1)  (cytosol)
   Genes: BMW22_RS03945 or BMW22_RS25190
   MetaNetX MNXR94195

152. Lysophospholipase L1 (2-acylglycerophosphoethanolamine, n-C16:0) (LPLIPAL1E160), EC 3.1.1.5
   1-Acyl-sn-glycero-3-phosphoethanolamine (n-C16:0) + H2O => sn-Glycero-3-phosphoethanolamine + H+ + Hexadecanoate (n-C16:0)  (cytosol)
   Genes: BMW22_RS03945 or BMW22_RS25190
   MetaNetX MNXR3279

153. Lysophospholipase L1 (2-acylglycerophosphoethanolamine, n-C16:1) (LPLIPAL1E161), EC 3.1.1.5
   1-Acyl-sn-glycero-3-phosphoethanolamine (n-C16:1) + H2O => sn-Glycero-3-phosphoethanolamine + H+ + Hexadecenoate (n-C16:1)  (cytosol)
   Genes: BMW22_RS03945 or BMW22_RS25190
   MetaNetX MNXR94196

154. Lysophospholipase L1 (2-acylglycerophosphoethanolamine, n-C18:0) (LPLIPAL1E180), EC 3.1.1.5
   1-Acyl-sn-glycero-3-phosphoethanolamine (n-C18:0) + H2O => sn-Glycero-3-phosphoethanolamine + H+ + octadecanoate (n-C18:0)  (cytosol)
   Genes: BMW22_RS03945 or BMW22_RS25190
   MetaNetX MNXR80382

155. Lysophospholipase L1 (2-acylglycerophosphoethanolamine, n-C18:1) (LPLIPAL1E181), EC 3.1.1.5
   1-Acyl-sn-glycero-3-phosphoethanolamine (n-C18:1) + H2O => sn-Glycero-3-phosphoethanolamine + H+ + octadecenoate (n-C18:1)  (cytosol)
   Genes: BMW22_RS03945 or BMW22_RS25190
   MetaNetX MNXR80383

156. Lysophospholipase L1 (2-acylglycerophosphoglycerol, n-C12:0) (LPLIPAL1G120), EC 3.1.1.5
   1-Acyl-sn-glycero-3-phosphoglycerol (n-C12:0) + H2O => laurate + Glycerophosphoglycerol + H+  (cytosol)
   Genes: BMW22_RS03945 or BMW22_RS25190
   MetaNetX MNXR94197

157. Glycerophosphodiester phosphodiesterase (Glycerophosphoglycerol) (GPDDA4), EC 3.1.4.46
   Glycerophosphoglycerol + H2O => Glycerol 3-phosphate + Glycerol + H+  (cytosol)
   Genes: BMW22_RS38085 or BMW22_RS10070 or BMW22_RS14210 or BMW22_RS40980 or BMW22_RS05200 or BMW22_RS12535
   MetaNetX MNXR69183

158. Lysophospholipase L1 (2-acylglycerophosphoglycerol, n-C14:0) (LPLIPAL1G140), EC 3.1.1.5
   1-Acyl-sn-glycero-3-phosphoglycerol (n-C14:0) + H2O => Glycerophosphoglycerol + H+ + tetradecanoate (n-C14:0)  (cytosol)
   Genes: BMW22_RS03945 or BMW22_RS25190
   MetaNetX MNXR94198

159. Lysophospholipase L1 (2-acylglycerophosphoglycerol, n-C14:1) (LPLIPAL1G141), EC 3.1.1.5
   1-Acyl-sn-glycero-3-phosphoglycerol (n-C14:1) + H2O => Glycerophosphoglycerol + H+ + tetradecenoate (n-C14:1)  (cytosol)
   Genes: BMW22_RS03945 or BMW22_RS25190
   MetaNetX MNXR94199

160. Lysophospholipase L1 (2-acylglycerophosphoglycerol, n-C16:0) (LPLIPAL1G160), EC 3.1.1.5
   1-Acyl-sn-glycero-3-phosphoglycerol (n-C16:0) + H2O => Glycerophosphoglycerol + H+ + Hexadecanoate (n-C16:0)  (cytosol)
   Genes: BMW22_RS03945 or BMW22_RS25190
   MetaNetX MNXR94200

161. Lysophospholipase L1 (2-acylglycerophosphoglycerol, n-C16:1) (LPLIPAL1G161), EC 3.1.1.5
   1-Acyl-sn-glycero-3-phosphoglycerol (n-C16:1) + H2O => Glycerophosphoglycerol + H+ + Hexadecenoate (n-C16:1)  (cytosol)
   Genes: BMW22_RS03945 or BMW22_RS25190
   MetaNetX MNXR94201

162. Lysophospholipase L1 (2-acylglycerophosphoglycerol, n-C18:0) (LPLIPAL1G180), EC 3.1.1.5
   1-Acyl-sn-glycero-3-phosphoglycerol (n-C18:0) + H2O => Glycerophosphoglycerol + H+ + octadecanoate (n-C18:0)  (cytosol)
   Genes: BMW22_RS03945 or BMW22_RS25190
   MetaNetX MNXR94202

163. Lysophospholipase L1 (2-acylglycerophosphoglycerol, n-C18:1) (LPLIPAL1G181), EC 3.1.1.5
   1-Acyl-sn-glycero-3-phosphoglycerol (n-C18:1) + H2O => Glycerophosphoglycerol + H+ + octadecenoate (n-C18:1)  (cytosol)
   Genes: BMW22_RS03945 or BMW22_RS25190
   MetaNetX MNXR69346

164. Lysophospholipase L2 (2-acylglycerophosphotidate, n-C12:0) (LPLIPAL2A120), EC 3.1.1.5
   2-dodecanoyl-sn-glycerol 3-phosphate + H2O => laurate + Glycerol 3-phosphate + 2 H+  (cytosol)
   Genes: BMW22_RS03945 or BMW22_RS25190
   MetaNetX MNXR69347

165. Lysophospholipase L2 (2-acylglycerophosphotidate, n-C14:0) (LPLIPAL2A140), EC 3.1.1.5
   2-tetradecanoyl-sn-glycerol 3-phosphate + H2O => Glycerol 3-phosphate + 2 H+ + tetradecanoate (n-C14:0)  (cytosol)
   Genes: BMW22_RS03945 or BMW22_RS25190
   MetaNetX MNXR69348

166. Lysophospholipase L2 (2-acylglycerophosphotidate, n-C14:1) (LPLIPAL2A141), EC 3.1.1.5
   2-tetradec-7-enoyl-sn-glycerol 3-phosphate + H2O => Glycerol 3-phosphate + 2 H+ + tetradecenoate (n-C14:1)  (cytosol)
   Genes: BMW22_RS03945 or BMW22_RS25190
   MetaNetX MNXR69349

167. Lysophospholipase L2 (2-acylglycerophosphotidate, n-C16:0) (LPLIPAL2A160), EC 3.1.1.5
   2-hexadecanoyl-sn-glycerol 3-phosphate + H2O => Glycerol 3-phosphate + 2 H+ + Hexadecanoate (n-C16:0)  (cytosol)
   Genes: BMW22_RS03945 or BMW22_RS25190
   MetaNetX MNXR83224

168. Lysophospholipase L2 (2-acylglycerophosphotidate, n-C16:1) (LPLIPAL2A161), EC 3.1.1.5
   2-hexadec-9-enoyl-sn-glycerol 3-phosphate + H2O => Glycerol 3-phosphate + 2 H+ + Hexadecenoate (n-C16:1)  (cytosol)
   Genes: BMW22_RS03945 or BMW22_RS25190
   MetaNetX MNXR80385

169. Lysophospholipase L2 (2-acylglycerophosphotidate, n-C18:0) (LPLIPAL2A180), EC 3.1.1.5
   2-octadecanoyl-sn-glycerol 3-phosphate + H2O => Glycerol 3-phosphate + 2 H+ + octadecanoate (n-C18:0)  (cytosol)
   Genes: BMW22_RS03945 or BMW22_RS25190
   MetaNetX MNXR83225

170. Lysophospholipase L2 (2-acylglycerophosphotidate, n-C18:1) (LPLIPAL2A181), EC 3.1.1.5
   2-octadec-11-enoyl-sn-glycerol 3-phosphate + H2O => Glycerol 3-phosphate + 2 H+ + octadecenoate (n-C18:1)  (cytosol)
   Genes: BMW22_RS03945 or BMW22_RS25190
   MetaNetX MNXR69352

171. Lysophospholipase L2 (2-acylglycerophosphoethanolamine, n-C12:0) (LPLIPAL2E120), EC 3.1.1.5
   2-Acyl-sn-glycero-3-phosphoethanolamine (n-C12:0) + H2O => laurate + sn-Glycero-3-phosphoethanolamine + H+  (cytosol)
   Genes: BMW22_RS03945 or BMW22_RS25190
   MetaNetX MNXR94217

172. Lysophospholipase L2 (2-acylglycerophosphoethanolamine, n-C14:0) (LPLIPAL2E140), EC 3.1.1.5
   2-Acyl-sn-glycero-3-phosphoethanolamine (n-C14:0) + H2O => sn-Glycero-3-phosphoethanolamine + H+ + tetradecanoate (n-C14:0)  (cytosol)
   Genes: BMW22_RS03945 or BMW22_RS25190
   MetaNetX MNXR3312

173. Lysophospholipase L2 (2-acylglycerophosphoethanolamine, n-C14:1) (LPLIPAL2E141), EC 3.1.1.5
   2-Acyl-sn-glycero-3-phosphoethanolamine (n-C14:1) + H2O => sn-Glycero-3-phosphoethanolamine + H+ + tetradecenoate (n-C14:1)  (cytosol)
   Genes: BMW22_RS03945 or BMW22_RS25190
   MetaNetX MNXR94218

174. Lysophospholipase L2 (2-acylglycerophosphoethanolamine, n-C16:0) (LPLIPAL2E160), EC 3.1.1.5
   2-Acyl-sn-glycero-3-phosphoethanolamine (n-C16:0) + H2O => sn-Glycero-3-phosphoethanolamine + H+ + Hexadecanoate (n-C16:0)  (cytosol)
   Genes: BMW22_RS03945 or BMW22_RS25190
   MetaNetX MNXR69370

175. Lysophospholipase L2 (2-acylglycerophosphoethanolamine, n-C16:1) (LPLIPAL2E161), EC 3.1.1.5
   2-Acyl-sn-glycero-3-phosphoethanolamine (n-C16:1) + H2O => sn-Glycero-3-phosphoethanolamine + H+ + Hexadecenoate (n-C16:1)  (cytosol)
   Genes: BMW22_RS03945 or BMW22_RS25190
   MetaNetX MNXR94219

176. Lysophospholipase L2 (2-acylglycerophosphoethanolamine, n-C18:0) (LPLIPAL2E180), EC 3.1.1.5
   2-Acyl-sn-glycero-3-phosphoethanolamine (n-C18:0) + H2O => sn-Glycero-3-phosphoethanolamine + H+ + octadecanoate (n-C18:0)  (cytosol)
   Genes: BMW22_RS03945 or BMW22_RS25190
   MetaNetX MNXR69371

177. Lysophospholipase L2 (2-acylglycerophosphoethanolamine, n-C18:1) (LPLIPAL2E181), EC 3.1.1.5
   2-Acyl-sn-glycero-3-phosphoethanolamine (n-C18:1) + H2O => sn-Glycero-3-phosphoethanolamine + H+ + octadecenoate (n-C18:1)  (cytosol)
   Genes: BMW22_RS03945 or BMW22_RS25190
   MetaNetX MNXR94220

178. Lysophospholipase L2 (2-acylglycerophosphoglycerol, n-C12:0) (LPLIPAL2G120), EC 3.1.1.5
   2-Acyl-sn-glycero-3-phosphoglycerol (n-C12:0) + H2O => laurate + Glycerophosphoglycerol + H+  (cytosol)
   Genes: BMW22_RS03945 or BMW22_RS25190
   MetaNetX MNXR94221

179. Lysophospholipase L2 (2-acylglycerophosphoglycerol, n-C14:0) (LPLIPAL2G140), EC 3.1.1.5
   2-Acyl-sn-glycero-3-phosphoglycerol (n-C14:0) + H2O => Glycerophosphoglycerol + H+ + tetradecanoate (n-C14:0)  (cytosol)
   Genes: BMW22_RS03945 or BMW22_RS25190
   MetaNetX MNXR94222

180. Lysophospholipase L2 (2-acylglycerophosphoglycerol, n-C14:1) (LPLIPAL2G141), EC 3.1.1.5
   2-Acyl-sn-glycero-3-phosphoglycerol (n-C14:1) + H2O => Glycerophosphoglycerol + H+ + tetradecenoate (n-C14:1)  (cytosol)
   Genes: BMW22_RS03945 or BMW22_RS25190
   MetaNetX MNXR94223

181. Lysophospholipase L2 (2-acylglycerophosphoglycerol, n-C16:0) (LPLIPAL2G160), EC 3.1.1.5
   2-Acyl-sn-glycero-3-phosphoglycerol (n-C16:0) + H2O => Glycerophosphoglycerol + H+ + Hexadecanoate (n-C16:0)  (cytosol)
   Genes: BMW22_RS03945 or BMW22_RS25190
   MetaNetX MNXR94224

182. Lysophospholipase L2 (2-acylglycerophosphoglycerol, n-C16:1) (LPLIPAL2G161), EC 3.1.1.5
   2-Acyl-sn-glycero-3-phosphoglycerol (n-C16:1) + H2O => Glycerophosphoglycerol + H+ + Hexadecenoate (n-C16:1)  (cytosol)
   Genes: BMW22_RS03945 or BMW22_RS25190
   MetaNetX MNXR94225

183. Lysophospholipase L2 (2-acylglycerophosphoglycerol, n-C18:0) (LPLIPAL2G180), EC 3.1.1.5
   2-Acyl-sn-glycero-3-phosphoglycerol (n-C18:0) + H2O => Glycerophosphoglycerol + H+ + octadecanoate (n-C18:0)  (cytosol)
   Genes: BMW22_RS03945 or BMW22_RS25190
   MetaNetX MNXR94226

184. Lysophospholipase L2 (2-acylglycerophosphoglycerol, n-C18:1) (LPLIPAL2G181), EC 3.1.1.5
   2-Acyl-sn-glycero-3-phosphoglycerol (n-C18:1) + H2O => Glycerophosphoglycerol + H+ + octadecenoate (n-C18:1)  (cytosol)
   Genes: BMW22_RS03945 or BMW22_RS25190
   MetaNetX MNXR94227